Organism: Mycolicibacterium thermoresistibile ATCC 19527. Proteins placed by automatic annotation (unreviewed entries).

Member: pyridoxal 5'-phosphate synthase (glutamine hydrolyzing) (EC 4.3.3.6). Genes: pdxS (KEK_04212, G7CCZ4)
  aldehydo-D-ribose 5-phosphate + D-glyceraldehyde 3-phosphate + L-glutamine = pyridoxal 5'-phosphate + L-glutamate + phosphate + 3 H2O + H(+) [RHEA:31507]
Member: pyridoxal 5'-phosphate synthase (glutamine hydrolyzing) (EC 4.3.3.6); glutaminase (EC 3.5.1.2). Genes: pdxT (KEK_04222, G7CCZ6)
  aldehydo-D-ribose 5-phosphate + D-glyceraldehyde 3-phosphate + L-glutamine = pyridoxal 5'-phosphate + L-glutamate + phosphate + 3 H2O + H(+) [RHEA:31507]
  L-glutamine + H2O = L-glutamate + NH4(+) [RHEA:15889]

Pathway: pyridoxal 5'-phosphate biosynthesis (cofactor biosynthesis) in Mycolicibacterium thermoresistibile ATCC 19527.
